Resveratrol biosynthesis

Organism: Ananas comosus
Source: Plant Reactome R-ACO-1119630; GO: stilbene biosynthetic process (GO:0009811)

Inferred computationally, by protein orthology, from the curated rice pathway; names of forms and residue numbers follow that pathway's proteins.

Parent pathway: Secondary metabolism

Steps:

Step 1: 4-coumaroyl-CoA+coumaroyl-CoA+malonyl-CoA->bis-noryangonin+coenzyme A+CO2
Inputs: 4-coumaroyl-CoA + coumaroyl-CoA + Mal-CoA
Outputs: bis-noryangonin + CO2 + CoA-SH
Location: cytosol
Catalyst: LOC109723431, acyltransferase activity, transferring groups other than amino-acyl groups (EC 2.3.1)
Where:
  Mal-CoA = malonyl-CoA(5-)
  CoA-SH = coenzyme A(4-)

Participating genes (1): LOC109723431